S-adenosylmethioninamine biosynthesis in Eremothecium gossypii ATCC 10895

Class: Amine and polyamine biosynthesis. Proteins placed by automatic annotation (unreviewed entries).

Sub-pathway: S-adenosylmethioninamine from S-adenosyl-L-methionine
Step 1 of 1: adenosylmethionine decarboxylase (EC 4.1.1.50). Genes: AGOS_ABL061C (Q75E84)
  S-adenosyl-L-methionine + H(+) = S-adenosyl 3-(methylsulfanyl)propylamine + CO2 [RHEA:15981]
